# Amino acid metabolism > biosynthesis > aspartate family > aspartate-derived amino acids > lysine

Organism: Fragaria vesca
Source: MapMan bin assignment (PLAZA 5.0)

Amino acid metabolism > biosynthesis > aspartate family > aspartate-derived amino acids > lysine > hydroxy-tetrahydrodihydrodipicolinate synthase (1):
FvH4_7g12060

Amino acid metabolism > biosynthesis > aspartate family > aspartate-derived amino acids > lysine > hydroxy-tetrahydrodihydrodipicolinate reductase (2):
FvH4_2g00640, FvH4_2g00280

Amino acid metabolism > biosynthesis > aspartate family > aspartate-derived amino acids > lysine > LL-diaminopimelate aminotransferase (1):
FvH4_2g02700

Amino acid metabolism > biosynthesis > aspartate family > aspartate-derived amino acids > lysine > diaminopimelate epimerase (2):
FvH4_5g27660, FvH4_6g14490

Amino acid metabolism > biosynthesis > aspartate family > aspartate-derived amino acids > lysine > diaminopimelate decarboxylase (1):
- FvH4_2g09380

Identifier: 4.1.2.2.3
Parent bin: Amino acid metabolism > biosynthesis > aspartate family > aspartate-derived amino acids
Child terms with annotated genes: Amino acid metabolism > biosynthesis > aspartate family > aspartate-derived amino acids > lysine > hydroxy-tetrahydrodihydrodipicolinate synthase (1); Amino acid metabolism > biosynthesis > aspartate family > aspartate-derived amino acids > lysine > hydroxy-tetrahydrodihydrodipicolinate reductase (2); Amino acid metabolism > biosynthesis > aspartate family > aspartate-derived amino acids > lysine > LL-diaminopimelate aminotransferase (1); Amino acid metabolism > biosynthesis > aspartate family > aspartate-derived amino acids > lysine > diaminopimelate epimerase (2); Amino acid metabolism > biosynthesis > aspartate family > aspartate-derived amino acids > lysine > diaminopimelate decarboxylase (1)
